Organism: Tuber melanosporum Mel28. Proteins placed by automatic annotation (unreviewed entries).

Sub-pathway: (S)-3-hydroxy-3-methylglutaryl-CoA from 3-isovaleryl-CoA
Step 2 of 3: methylcrotonoyl-CoA carboxylase (EC 6.4.1.4). Genes: GSTUM_00000074001 (D5G4S2)
  3-methylbut-2-enoyl-CoA + hydrogencarbonate + ATP = 3-methyl-(2E)-glutaconyl-CoA + ADP + phosphate + H(+) [RHEA:13589]

Pathway: L-leucine degradation (amino-acid degradation) in Tuber melanosporum Mel28.
